One subsystem of ecModel_batch_curated (Yeast-Species-GEMs, ec_Saccharomyces_eubayanus_GEM), a genome-scale metabolic model of Saccharomyces eubayanus: 60 reactions and 12 genes.

- acetyl-CoA + ATP + bicarbonate → ADP + H+ + malonyl-CoA + phosphate in the mitochondrion. acetyl-Coa carboxylase (EC 6.3.4.14, 6.4.1.2), encoded by A0A0L8RCK4_SACEU or A0A0L8RDU0_SACEU.
- malonyl-CoA + ACP1 → carboxyacetyl-ACP + coenzyme A in the mitochondrion. malonyl-CoA-ACP transacylase (EC 2.3.1.39), encoded by A0A0L8RFD4_SACEU and A0A0L8RBA3_SACEU.
- acetyl-ACP + carboxyacetyl-ACP + H+ → carbon dioxide + ACP1 + acetoacetyl-ACP in the mitochondrion. B-ketoacyl-ACP synthase (acetoacetyl-ACP) (EC 2.3.1.41), encoded by A0A0L8RKY4_SACEU and A0A0L8RFD4_SACEU.
- H+ + NADPH + acetoacetyl-ACP → NADP(+) + 3-hydroxybutanoyl-ACP in the mitochondrion. 3-oxoacyl-ACP reductase (3-hydroxybutanoyl-ACP) (EC 1.1.1.100), encoded by A0A0L8RGE2_SACEU.
- carboxyacetyl-ACP + H+ + butanoyl-ACP → carbon dioxide + ACP1 + 3-oxo-hexanoyl-ACP in the mitochondrion. B-ketoacyl-ACP synthase (3-oxo-hexanoyl-ACP) (EC 2.3.1.41), encoded by A0A0L8RKY4_SACEU and A0A0L8RFD4_SACEU.
- H+ + NADPH + 3-oxo-hexanoyl-ACP → NADP(+) + 3-hydroxyhexanoyl-ACP in the mitochondrion. 3-oxoacyl-ACP reductase (3-hydroxyhexanoyl-ACP) (EC 1.1.1.100), encoded by A0A0L8RGE2_SACEU.
- carboxyacetyl-ACP + H+ + hexanoyl-ACP → carbon dioxide + ACP1 + 3-oxo-octanoyl-ACP in the mitochondrion. B-ketoacyl-ACP synthase (3-oxo-octanoyl-ACP) (EC 2.3.1.41), encoded by A0A0L8RKY4_SACEU and A0A0L8RFD4_SACEU.
- H+ + NADPH + 3-oxo-octanoyl-ACP → NADP(+) + 3-hydroxyoctanoyl-ACP in the mitochondrion. 3-oxoacyl-ACP reductase (3-hydroxyoctanoyl-ACP) (EC 1.1.1.100), encoded by A0A0L8RGE2_SACEU.
- carboxyacetyl-ACP + coenzyme A → malonyl-CoA + ACP1 in the mitochondrion. malonyl-CoA-ACP transacylase (reversible) (EC 2.3.1.39), encoded by A0A0L8RFD4_SACEU and A0A0L8RBA3_SACEU.
- acetyl-CoA + ATP + bicarbonate → ADP + H+ + malonyl-CoA + phosphate in the cytoplasm. acetyl-CoA carboxylase, reaction (EC 6.3.4.14), encoded by (A0A0L8RM61_SACEU and A0A0L8RCK4_SACEU) or (A0A0L8RM61_SACEU and A0A0L8RDU0_SACEU).
- acetyl-CoA + 21 H+ + 7 malonyl-CoA + 14 NADPH + 2.3148e-06 prot_A0A0L8RA47 + 2.3148e-06 prot_A0A0L8RFE4 → 7 carbon dioxide + 7 coenzyme A + 7 H2O + 14 NADP(+) + palmitoyl-CoA in the cytoplasm. fatty-acyl-CoA synthase (n-C16:0CoA) (No1), encoded by A0A0L8RFE4_SACEU and A0A0L8RA47_SACEU.
- acetyl-CoA + 24 H+ + 8 malonyl-CoA + 16 NADPH + 2.3148e-06 prot_A0A0L8RA47 + 2.3148e-06 prot_A0A0L8RFE4 → 8 carbon dioxide + 8 coenzyme A + 8 H2O + 16 NADP(+) + stearoyl-CoA in the cytoplasm. fatty-acyl-CoA synthase (n-C18:0CoA) (No1), encoded by A0A0L8RFE4_SACEU and A0A0L8RA47_SACEU.
- ATP + coenzyme A + decanoate → AMP + decanoyl-CoA + diphosphate in the peroxisome. fatty-acid--CoA ligase (decanoate) (EC 6.2.1.3), encoded by A0A0L8RKI1_SACEU.
- AMP + decanoyl-CoA + diphosphate → ATP + coenzyme A + decanoate in the peroxisome. fatty-acid--CoA ligase (decanoate) (reversible) (EC 6.2.1.3), encoded by A0A0L8RKI1_SACEU.
- ATP + coenzyme A + laurate → AMP + diphosphate + lauroyl-CoA in the peroxisome. fatty-acid--CoA ligase (dodecanoate) (EC 6.2.1.3), encoded by A0A0L8RKI1_SACEU.
- AMP + diphosphate + lauroyl-CoA → ATP + coenzyme A + laurate in the peroxisome. fatty-acid--CoA ligase (dodecanoate) (reversible) (EC 6.2.1.3), encoded by A0A0L8RKI1_SACEU.
- ATP + coenzyme A + palmitate → AMP + diphosphate + palmitoyl-CoA in the peroxisome. fatty-acid--CoA ligase (hexadecanoate) (EC 6.2.1.3), encoded by A0A0L8RKI1_SACEU.
- AMP + diphosphate + palmitoyl-CoA → ATP + coenzyme A + palmitate in the peroxisome. fatty-acid--CoA ligase (hexadecanoate) (reversible) (EC 6.2.1.3), encoded by A0A0L8RKI1_SACEU.
- ATP + coenzyme A + octanoate → AMP + diphosphate + octanoyl-CoA in the peroxisome. fatty-acid--CoA ligase (octanoate) (EC 6.2.1.3), encoded by A0A0L8RKI1_SACEU.
- AMP + diphosphate + octanoyl-CoA → ATP + coenzyme A + octanoate in the peroxisome. fatty-acid--CoA ligase (octanoate) (reversible) (EC 6.2.1.3), encoded by A0A0L8RKI1_SACEU.
- ATP + coenzyme A + myristate → AMP + diphosphate + myristoyl-CoA in the peroxisome. fatty-acid--CoA ligase (tetradecanoate) (EC 6.2.1.3), encoded by A0A0L8RKI1_SACEU.
- AMP + diphosphate + myristoyl-CoA → ATP + coenzyme A + myristate in the peroxisome. fatty-acid--CoA ligase (tetradecanoate) (reversible) (EC 6.2.1.3), encoded by A0A0L8RKI1_SACEU.
- coenzyme A + ATP + laurate → lauroyl-CoA + AMP + diphosphate in the endoplasmic reticulum membrane. fatty-acid--CoA ligase (dodecanoate), ER membrane (EC 6.2.1.3), encoded by A0A0L8REC8_SACEU or A0A0L8RBG6_SACEU.
- lauroyl-CoA + AMP + diphosphate → coenzyme A + ATP + laurate in the endoplasmic reticulum membrane. fatty-acid--CoA ligase (dodecanoate), ER membrane (reversible) (EC 6.2.1.3), encoded by A0A0L8REC8_SACEU or A0A0L8RBG6_SACEU.
- coenzyme A + ATP + myristate → myristoyl-CoA + AMP + diphosphate in the endoplasmic reticulum membrane. fatty-acid--CoA ligase (tetradecanoate), ER membrane (EC 6.2.1.3), encoded by A0A0L8REC8_SACEU or A0A0L8RBG6_SACEU.
- myristoyl-CoA + AMP + diphosphate → coenzyme A + ATP + myristate in the endoplasmic reticulum membrane. fatty-acid--CoA ligase (tetradecanoate), ER membrane (reversible) (EC 6.2.1.3), encoded by A0A0L8REC8_SACEU or A0A0L8RBG6_SACEU.
- coenzyme A + ATP + palmitate → palmitoyl-CoA + AMP + diphosphate in the endoplasmic reticulum membrane. fatty-acid--CoA ligase (hexadecanoate), ER membrane (EC 6.2.1.3), encoded by A0A0L8REC8_SACEU or A0A0L8RBG6_SACEU.
- palmitoyl-CoA + AMP + diphosphate → coenzyme A + ATP + palmitate in the endoplasmic reticulum membrane. fatty-acid--CoA ligase (hexadecanoate), ER membrane (reversible) (EC 6.2.1.3), encoded by A0A0L8REC8_SACEU or A0A0L8RBG6_SACEU.
- coenzyme A + ATP + palmitoleate → palmitoleoyl-CoA(4-) + AMP + diphosphate in the endoplasmic reticulum membrane. fatty-acid--CoA ligase (hexadecenoate), ER membrane (EC 6.2.1.3), encoded by A0A0L8REC8_SACEU or A0A0L8RBG6_SACEU.
- palmitoleoyl-CoA(4-) + AMP + diphosphate → coenzyme A + ATP + palmitoleate in the endoplasmic reticulum membrane. fatty-acid--CoA ligase (hexadecenoate), ER membrane (reversible) (EC 6.2.1.3), encoded by A0A0L8REC8_SACEU or A0A0L8RBG6_SACEU.
- coenzyme A + ATP + stearate → stearoyl-CoA + AMP + diphosphate in the endoplasmic reticulum membrane. fatty-acid--CoA ligase (octadecanoate), ER membrane (EC 6.2.1.3), encoded by A0A0L8REC8_SACEU or A0A0L8RBG6_SACEU.
- stearoyl-CoA + AMP + diphosphate → coenzyme A + ATP + stearate in the endoplasmic reticulum membrane. fatty-acid--CoA ligase (octadecanoate), ER membrane (reversible) (EC 6.2.1.3), encoded by A0A0L8REC8_SACEU or A0A0L8RBG6_SACEU.
- coenzyme A + ATP + oleate → oleoyl-CoA + AMP + diphosphate in the endoplasmic reticulum membrane. fatty-acid--CoA ligase (octadecenoate), ER membrane (EC 6.2.1.3), encoded by A0A0L8REC8_SACEU or A0A0L8RBG6_SACEU.
- oleoyl-CoA + AMP + diphosphate → coenzyme A + ATP + oleate in the endoplasmic reticulum membrane. fatty-acid--CoA ligase (octadecenoate), ER membrane (reversible) (EC 6.2.1.3), encoded by A0A0L8REC8_SACEU or A0A0L8RBG6_SACEU.
- coenzyme A + ATP + laurate → diphosphate + AMP + lauroyl-CoA in the lipid particle. fatty-acid--CoA ligase (dodecanoate), lipid particle (EC 6.2.1.3), encoded by A0A0L8REC8_SACEU or A0A0L8RBG6_SACEU.
- diphosphate + AMP + lauroyl-CoA → coenzyme A + ATP + laurate in the lipid particle. fatty-acid--CoA ligase (dodecanoate), lipid particle (reversible) (EC 6.2.1.3), encoded by A0A0L8REC8_SACEU or A0A0L8RBG6_SACEU.
- coenzyme A + ATP + myristate → diphosphate + AMP + myristoyl-CoA in the lipid particle. fatty-acid--CoA ligase (tetradecanoate), lipid particle (EC 6.2.1.3), encoded by A0A0L8REC8_SACEU or A0A0L8RBG6_SACEU.
- diphosphate + AMP + myristoyl-CoA → coenzyme A + ATP + myristate in the lipid particle. fatty-acid--CoA ligase (tetradecanoate), lipid particle (reversible) (EC 6.2.1.3), encoded by A0A0L8REC8_SACEU or A0A0L8RBG6_SACEU.
- coenzyme A + ATP + palmitate → diphosphate + AMP + palmitoyl-CoA in the lipid particle. fatty-acid--CoA ligase (hexadecanoate), lipid particle (EC 6.2.1.3), encoded by A0A0L8REC8_SACEU or A0A0L8RBG6_SACEU.
- diphosphate + AMP + palmitoyl-CoA → coenzyme A + ATP + palmitate in the lipid particle. fatty-acid--CoA ligase (hexadecanoate), lipid particle (reversible) (EC 6.2.1.3), encoded by A0A0L8REC8_SACEU or A0A0L8RBG6_SACEU.
- coenzyme A + ATP + palmitoleate → diphosphate + AMP + palmitoleoyl-CoA(4-) in the lipid particle. fatty-acid--CoA ligase (hexadecenoate), lipid particle (EC 6.2.1.3), encoded by A0A0L8REC8_SACEU or A0A0L8RBG6_SACEU.
- diphosphate + AMP + palmitoleoyl-CoA(4-) → coenzyme A + ATP + palmitoleate in the lipid particle. fatty-acid--CoA ligase (hexadecenoate), lipid particle (reversible) (EC 6.2.1.3), encoded by A0A0L8REC8_SACEU or A0A0L8RBG6_SACEU.
- coenzyme A + ATP + stearate → diphosphate + AMP + stearoyl-CoA in the lipid particle. fatty-acid--CoA ligase (octadecanoate), lipid particle (EC 6.2.1.3), encoded by A0A0L8REC8_SACEU or A0A0L8RBG6_SACEU.
- diphosphate + AMP + stearoyl-CoA → coenzyme A + ATP + stearate in the lipid particle. fatty-acid--CoA ligase (octadecanoate), lipid particle (reversible) (EC 6.2.1.3), encoded by A0A0L8REC8_SACEU or A0A0L8RBG6_SACEU.
- coenzyme A + ATP + oleate → diphosphate + AMP + oleoyl-CoA in the lipid particle. fatty-acid--CoA ligase (octadecenoate), lipid particle (EC 6.2.1.3), encoded by A0A0L8REC8_SACEU or A0A0L8RBG6_SACEU.
- diphosphate + AMP + oleoyl-CoA → coenzyme A + ATP + oleate in the lipid particle. fatty-acid--CoA ligase (octadecenoate), lipid particle (reversible) (EC 6.2.1.3), encoded by A0A0L8REC8_SACEU or A0A0L8RBG6_SACEU.
- ATP + coenzyme A + palmitoleate → AMP + diphosphate + palmitoleoyl-CoA(4-) in the peroxisome. fatty-acid--CoA ligase (hexadecenoate), peroxisome (EC 6.2.1.3), encoded by A0A0L8RKI1_SACEU.
- AMP + diphosphate + palmitoleoyl-CoA(4-) → ATP + coenzyme A + palmitoleate in the peroxisome. fatty-acid--CoA ligase (hexadecenoate), peroxisome (reversible) (EC 6.2.1.3), encoded by A0A0L8RKI1_SACEU.
- ATP + coenzyme A + stearate → AMP + diphosphate + stearoyl-CoA in the peroxisome. fatty-acid--CoA ligase (octadecanoate), peroxisome (EC 6.2.1.3), encoded by A0A0L8RKI1_SACEU.
- AMP + diphosphate + stearoyl-CoA → ATP + coenzyme A + stearate in the peroxisome. fatty-acid--CoA ligase (octadecanoate), peroxisome (reversible) (EC 6.2.1.3), encoded by A0A0L8RKI1_SACEU.
- ATP + coenzyme A + oleate → AMP + diphosphate + oleoyl-CoA in the peroxisome. fatty-acid--CoA ligase (octadecenoate), peroxisome (EC 6.2.1.3), encoded by A0A0L8RKI1_SACEU.
- AMP + diphosphate + oleoyl-CoA → ATP + coenzyme A + oleate in the peroxisome. fatty-acid--CoA ligase (octadecenoate), peroxisome (reversible) (EC 6.2.1.3), encoded by A0A0L8RKI1_SACEU.
- ATP + coenzyme A + arachidate → AMP + diphosphate + icosanoyl-CoA in the cell envelope. fatty-acid--CoA ligase (arachidate), cell envelope (EC 6.2.1.3), encoded by A0A0L8REC8_SACEU or A0A0L8RBG6_SACEU.
- AMP + diphosphate + icosanoyl-CoA → ATP + coenzyme A + arachidate in the cell envelope. fatty-acid--CoA ligase (arachidate), cell envelope (reversible) (EC 6.2.1.3), encoded by A0A0L8REC8_SACEU or A0A0L8RBG6_SACEU.
- ATP + coenzyme A + behenate → AMP + diphosphate + docosanoyl-CoA in the cell envelope. fatty-acid--CoA ligase (behenate), cell envelope (EC 6.2.1.3), encoded by A0A0L8REC8_SACEU or A0A0L8RBG6_SACEU.
- AMP + diphosphate + docosanoyl-CoA → ATP + coenzyme A + behenate in the cell envelope. fatty-acid--CoA ligase (behenate), cell envelope (reversible) (EC 6.2.1.3), encoded by A0A0L8REC8_SACEU or A0A0L8RBG6_SACEU.
- ATP + coenzyme A + lignoceric acid → AMP + diphosphate + tetracosanoyl-CoA in the cell envelope. fatty-acid--CoA ligase (lignoceric acid), cell envelope (EC 6.2.1.3), encoded by A0A0L8REC8_SACEU or A0A0L8RBG6_SACEU.
- AMP + diphosphate + tetracosanoyl-CoA → ATP + coenzyme A + lignoceric acid in the cell envelope. fatty-acid--CoA ligase (lignoceric acid), cell envelope (reversible) (EC 6.2.1.3), encoded by A0A0L8REC8_SACEU or A0A0L8RBG6_SACEU.
- ATP + coenzyme A + cerotic acid → AMP + diphosphate + hexacosanoyl-CoA in the cell envelope. fatty-acid--CoA ligase (cerotic acid), cell envelope (EC 6.2.1.3), encoded by A0A0L8REC8_SACEU or A0A0L8RBG6_SACEU.
- AMP + diphosphate + hexacosanoyl-CoA → ATP + coenzyme A + cerotic acid in the cell envelope. fatty-acid--CoA ligase (cerotic acid), cell envelope (reversible) (EC 6.2.1.3), encoded by A0A0L8REC8_SACEU or A0A0L8RBG6_SACEU.

Subsystem: Fatty acid biosynthesis